Organism: Candidatus Electronema aureum. Proteins placed by automatic annotation (unreviewed entries).

Sub-pathway: L-tryptophan from chorismate
Step 1 of 5: anthranilate synthase (EC 4.1.3.27). Genes: trpE (CDV28_10548, A0A521G3Y8)
  chorismate + L-glutamine = anthranilate + pyruvate + L-glutamate + H(+) [RHEA:21732]
Step 2 of 5: anthranilate phosphoribosyltransferase (EC 2.4.2.18). Genes: trpD (CDV28_14216, A0A521FZ50)
  N-(5-phospho-beta-D-ribosyl)anthranilate + diphosphate = 5-phospho-alpha-D-ribose 1-diphosphate + anthranilate [RHEA:11768]
Step 3 of 5: phosphoribosylanthranilate isomerase (EC 5.3.1.24). Genes: trpF (CDV28_14213, A0A521FZ52)
  N-(5-phospho-beta-D-ribosyl)anthranilate = 1-(2-carboxyphenylamino)-1-deoxy-D-ribulose 5-phosphate [RHEA:21540]
Step 4 of 5: indole-3-glycerol-phosphate synthase (EC 4.1.1.48). Genes: trpC (CDV28_14214, A0A521FZ55)
  1-(2-carboxyphenylamino)-1-deoxy-D-ribulose 5-phosphate + H(+) = (1S,2R)-1-C-(indol-3-yl)glycerol 3-phosphate + CO2 + H2O [RHEA:23476]
Step 5 of 5: tryptophan synthase (EC 4.2.1.20). Genes: trpA (CDV28_11054, A0A521G2D9), trpB (CDV28_10785, A0A521G359)
  (1S,2R)-1-C-(indol-3-yl)glycerol 3-phosphate + L-serine = D-glyceraldehyde 3-phosphate + L-tryptophan + H2O [RHEA:10532]

Pathway: L-tryptophan biosynthesis (amino-acid biosynthesis) in Candidatus Electronema aureum.
